Organism: Phyllostachys edulis
Source: MapMan bin assignment (PLAZA 5.0)

Genes assigned to this bin (3):
- PH02Gene24554
- PH02Gene30207
- PH02Gene33461

MapMan bin: DNA damage response > nucleotide excision repair (NER) > global genome nucleotide excision repair (GG-NER) > UV-damaged DNA-binding protein (UV-DDB) heterodimer > ubiquitination complex adapter component DDB1
Identifier: 14.6.1.3.1
Parent bin: DNA damage response > nucleotide excision repair (NER) > global genome nucleotide excision repair (GG-NER) > UV-damaged DNA-binding protein (UV-DDB) heterodimer
